# Autophagy - other - Anarhichas minor (spotted wolffish)
KEGG pathway amir04136
Organism: Anarhichas minor (spotted wolffish) (Eukaryotes > Animals > Fishes > other Teleostei)
Genes are placed on KEGG's reference pathway by orthology. The organism may not use every step.
Only part of this genome's gene assignments is listed here.
Class: Cellular Processes > Transport and catabolism

Interactions and regulation (reference wiring, genes placed by orthology)
  mtor binds mlst8.
  The complex of mtor + mlst8 inhibits the complex of ulk2 + atg13 + atg101 by phosphorylation.
  ulk2 activates atg13.
  atg13 binds atg101.
  ppp2cab/142939215 [PPP2C]/142963141 [PPP2C] inhibits the complex of ulk2 + atg13 + atg101 by dephosphorylation.
  pik3c3 activates 1-Phosphatidyl-D-myo-inositol by phosphorylation.
  atg5 binds atg12.
  atg16l1 binds the complex of atg12 + atg5.
  The complex of atg16l1 + atg12 + atg5 indirectly activates gabarapl2 group (gabarapl2, gabarapb, 142934166 [GABARAP], 142969358 [GABARAP]).
  The complex of atg16l1 + atg12 + atg5 activates atg3.
  atg3 activates gabarapl2 group.
  atg4b activates gabarapl2 group.
  atg4b inhibits the complex of gabarapl2 group + Phosphatidylethanolamine.
  atg7 activates atg12 and gabarapl2 group.

Genes
  pik3c3 (142950910): phosphatidylinositol 3-kinase [K00914; EC 2.7.1.137]
  142939215: serine/threonine-protein phosphatase 2A catalytic subunit [K04382; EC 3.1.3.16]
  ppp2cab (142960562): serine/threonine-protein phosphatase 2A catalytic subunit [K04382; EC 3.1.3.16]
  142963141: serine/threonine-protein phosphatase 2A catalytic subunit [K04382; EC 3.1.3.16]
  mtor (142950938): serine/threonine-protein kinase mTOR [K07203; EC 2.7.11.1]
  mlst8 (142951661): target of rapamycin complex subunit LST8 [K08266]
  ulk2 (142931487): serine/threonine-protein kinase ULK2 [K08269; EC 2.7.11.1]
  atg13 (142952613): autophagy-related protein 13 [K08331]
  pik3r4 (142934036): phosphoinositide-3-kinase, regulatory subunit 4 [K08333; EC 2.7.11.1]
  becn1 (142951895): beclin [K08334]
  atg12 (142969449): ubiquitin-like protein ATG12 [K08336]
  atg7 (142970698): ubiquitin-like modifier-activating enzyme ATG7 [K08337]
  atg5 (142937944): autophagy-related protein 5 [K08339]
  gabarapl2 (142931596): GABA(A) receptor-associated protein [K08341]
  142934166: GABA(A) receptor-associated protein [K08341]
  142969358: GABA(A) receptor-associated protein [K08341]
  gabarapb (142971705): GABA(A) receptor-associated protein [K08341]
  atg4b (142935167): cysteine protease ATG4 [K08342; EC 3.4.22.-]
  atg3 (142952513): ubiquitin-like-conjugating enzyme ATG3 [K08343]
  atg16l1 (142932556): autophagy-related protein 16-1 [K17890]
  atg2a (142963269): autophagy-related protein 2 [K17906]
  atg2b (142967957): autophagy-related protein 2 [K17906]
  atg9b (142956845): autophagy-related protein 9 [K17907]
  atg9a (142968027): autophagy-related protein 9 [K17907]
  wipi2 (142942969): autophagy-related protein 18 [K17908]
  142951699: autophagy-related protein 18 [K17908]
  atg101 (142960749): autophagy-related protein 101 [K19730]
